Betaine biosynthesis via choline pathway in Alsobacter soli

Class: Amine and polyamine biosynthesis. Proteins placed by automatic annotation (unreviewed entries).

Sub-pathway: betaine aldehyde from choline (cytochrome c reductase route)
Step 1 of 1: choline dehydrogenase (EC 1.1.99.1). Genes: betA (SLNSH_00530, A0A2T1HZ98)
  choline + A = betaine aldehyde + AH2 [RHEA:17433]
